A KEGG organism pathway
Organism: Geoalkalibacter halelectricus (Prokaryotes > Bacteria > Thermodesulfobacteriota > Geoalkalibacter)
Derived from the reference map by orthology, which does not show that the pathway is active here.

## Reactions
- UDP-glucose <=> UDP-glucuronate. UDP-glucose + H2O + 2 NAD+ <=> UDP-glucuronate + 2 NADH + 2 H+ (R00286, EC 1.1.1.22). Catalysed by UDPglucose 6-dehydrogenase: L9S41_10435.
- 2,5-Dioxopentanoate => 2-Oxoglutarate. 2,5-Dioxopentanoate + NAD+ + H2O <=> 2-Oxoglutarate + NADH + H+ (R11768, EC 1.2.1.-). Catalysed by alpha-ketoglutaric semialdehyde dehydrogenase: L9S41_17000.
- D-Ribulose 5-phosphate <=> D-Xylulose 5-phosphate (R01529, EC 5.1.3.1). Catalysed by ribulose-phosphate 3-epimerase: rpe (L9S41_11570).

This pathway is Pentose and glucuronate interconversions - Geoalkalibacter halelectricus.
KEGG pathway ghc00040
Class: Metabolism > Carbohydrate metabolism
